UDP-β-L-arabinose biosynthesis II (from β-L-arabinose)

Organism: Zea mays M162W
Source: MaizeGDB_E2P2_M162W E2P2 pathway table (computationally predicted pathway/genome database)

Reaction steps:
1. β-L-arabinopyranose + ATP => β-L-arabinose 1-phosphate + ADP + H+ (EC 2.7.1.46; L-ARABINOKINASE-RXN)
   enzyme: L-arabinokinase, encoded by Zm00033ab082270, Zm00033ab207830, Zm00033ab208740, Zm00033ab220710, Zm00033ab240230, Zm00033ab290090, Zm00033ab335120, Zm00033ab441720
2. H+ + β-L-arabinose 1-phosphate + UTP => UDP-β-L-arabinopyranose + diphosphate (EC 2.7.7.37; RXN-7401)
   no enzyme is linked to this step in the database

Genes (8): Zm00033ab082270, Zm00033ab207830, Zm00033ab208740, Zm00033ab220710, Zm00033ab240230, Zm00033ab290090, Zm00033ab335120, Zm00033ab441720

Identifier: PWY-82
Synonyms: UDP-L-arabinose biosynthesis (salvage pathway)
Pathway class: UDP-sugar Biosynthesis
Evidence in the reference record: experimental
References: PMID 14426659, 10517829, 15326166

Summary (from the reference record of this pathway):
General Information: L-Arabinose, the 4-epimer of D-xylose, is a monosaccharide found primarily in plants. It is mainly present in cell wall polymers such as pectic (rhamnogalacturonan I, rhamnogalacturonan II) and hemicellulosic (xylan, xyloglucan) components, as well as in the glycosyl-moieties of proteins such as arabinogalactan proteins and extensions [PMID 10517829, 10640355]. Although little is known of the incorporation of arabinose into these polymers or the contribution of the arabinosyl-substituents to the functions of the wall polymers, it has been demonstrated that arabinose-containing polymers are derived from UDP-L-arabinose, the activated sugar used by arabinosyltransferases. The formation of UDP-L-arabinose occurs via two routes: a) a salvage pathway leading to the formation of UDP-L-arabinose from free arabinose (this pathway), and b) a de novo synthesis route involving the epimerisation of UDP-D-xylose by a UDP-D-xylose 4-epimerase (UDP-β-L-arabinose biosynthesis I (from UDP-α-D-xylose)). In plants, the primary role of the sugar salvage pathways is presumed to be in the recycling of sugars derived from the turnover of macromolecules such as polysaccharides, galactolipids and proteoglycans, which have sugar components. Key Notes on the Enzymes: Numerous bacterial, fungal, and mammalian sugar kinase genes have been isolated and have led to the identification of three evolutionarily distinct gene families: hexokinase, ribokinase and galactokinase families. In plants, few enzymes of the galactokinase have been described: both galactokinase and arabinokinase activities have been reported in cell-free preparations from seedlings of Phaseolus aureus [PMID 14426659, 165743]; additionally, the Arabidopsis thaliana ARA1 gene encoding an arabinose kinase (its activity was detected in crude extracts) has been cloned. The formation of UDP-L-arabinose at the end of the salvage pathway is achieved by a UDP-L-arabinose pyrophosphorylase. An enzyme with such activity has been purified from pea sprouts. This enzyme (USP for 'UDP-sugar pyrophosphorylase') was shown to have a broad range of monosaccharide substrates [PMID 15326166]. Important Note: In cell wall the majority of arabinose is in a furanose, not pyranose, configuration.
